Spliceosome - Cololabis saira (Pacific saury)
KEGG pathway csai03040
Organism: Cololabis saira (Pacific saury) (Eukaryotes > Animals > Fishes > other Teleostei)
Genes are placed on KEGG's reference pathway by orthology. The organism may not use every step.
Class: Genetic Information Processing > Transcription

After transcription, eukaryotic mRNA precursors contain protein-coding exons and noncoding introns. In the following splicing, introns are excised and exons are joined by a macromolecular complex, the spliceosome. The standard spliceosome is made up of five small nuclear ribonucleoproteins (snRNPs), U1, U2, U4, U5, and U6 snRNPs, and several spliceosome-associated proteins (SAPs). Spliceosomes are not a simple stable complex, but a dynamic family of particles that assemble on the mRNA precursor and help fold it into a conformation that allows transesterification to proceed. Various spliceosome forms (e.g. A-, B- and C-complexes) have been identified.

## Genes
133421771: heat shock 70 kDa protein 1-like [K03283]
hsc70 (133428496): heat shock cognate 70 kDa protein [K03283]
hspa8b (133441846): heat shock protein family A (Hsp70) member 8b [K03283]
hspa1b (133457250): heat shock 70 kDa protein-like [K03283]
hspa8 (133459883): heat shock cognate 71 kDa protein [K03283]
snw1 (133418333): SNW domain-containing protein 1 [K06063]
ppie (133462249): peptidyl-prolyl isomerase E (cyclophilin E) [K09564; EC 5.2.1.8]
ppih (133456524): peptidyl-prolyl isomerase H (cyclophilin H) [K09567; EC 5.2.1.8]
prpf19 (133446958): pre-mRNA-processing factor 19 [K10599; EC 2.3.2.27]
snrpb (133449033): small nuclear ribonucleoprotein B and B' [K11086]
snrpd1 (133461077): small nuclear ribonucleoprotein D1 [K11087]
snrpd3l (133454698): small nuclear ribonucleoprotein D3 [K11088]
snrpa (133442375): U1 small nuclear ribonucleoprotein A [K11091]
snrpa1 (133457075): U2 small nuclear ribonucleoprotein A' [K11092]
snrnp70 (133422482): U1 small nuclear ribonucleoprotein 70kDa [K11093]
snrpb2 (133446056): U2 small nuclear ribonucleoprotein B'' [K11094]
snrpc (133449306): U1 small nuclear ribonucleoprotein C [K11095]
snrpd2 (133442297): small nuclear ribonucleoprotein D2 [K11096]
snrpe (133449601): small nuclear ribonucleoprotein E [K11097]
snrpf (133424326): small nuclear ribonucleoprotein F [K11098]
snrpg (133456292): small nuclear ribonucleoprotein G [K11099]
sart1 (133441519): U4/U6.U5 tri-snRNP-associated protein 1 [K11984]
lsm2 (133457702): U6 snRNA-associated Sm-like protein LSm2 [K12621]
lsm3 (133449238): U6 snRNA-associated Sm-like protein LSm3 [K12622]
lsm4 (133458558): U6 snRNA-associated Sm-like protein LSm4 [K12623]
lsm5 (133422920): U6 snRNA-associated Sm-like protein LSm5 [K12624]
lsm6 (133451566): U6 snRNA-associated Sm-like protein LSm6 [K12625]
lsm7 (133457807): U6 snRNA-associated Sm-like protein LSm7 [K12626]
lsm8 (133423899): U6 snRNA-associated Sm-like protein LSm8 [K12627]
prpf4 (133454819): U4/U6 small nuclear ribonucleoprotein PRP4 [K12662]
ppil1 (133449370): peptidyl-prolyl cis-trans isomerase-like 1 [K12733; EC 5.2.1.8]
hnrnpa3 (133445923): heterogeneous nuclear ribonucleoprotein A1/A3 [K12741]
133457158: heterogeneous nuclear ribonucleoprotein A1/A3 [K12741]
ddx46 (133460044): ATP-dependent RNA helicase DDX46/PRP5 [K12811; EC 5.6.2.7]
dhx16 (133438396): pre-mRNA-splicing factor ATP-dependent RNA helicase DHX16 [K12813; EC 5.6.2.6]
dhx38 (133462190): pre-mRNA-splicing factor ATP-dependent RNA helicase DHX38/PRP16 [K12815; EC 5.6.2.6]
cdc40 (133464853): pre-mRNA-processing factor 17 [K12816]
prpf18 (133444329): pre-mRNA-splicing factor 18 [K12817]
dhx8 (133419642): ATP-dependent RNA helicase DHX8/PRP22 [K12818; EC 5.6.2.6]
slu7 (133447546): pre-mRNA-processing factor SLU7 [K12819]
dhx15 (133420865): pre-mRNA-splicing factor ATP-dependent RNA helicase DHX15 [K12820; EC 5.6.2.6]
prpf40a (133445992): pre-mRNA-processing factor 40 [K12821]
rbm25b (133418661): RNA-binding protein 25 [K12822]
rbm25a (133462269): RNA-binding protein 25 [K12822]
133448036: probable ATP-dependent RNA helicase DDX5 [K12823; EC 5.6.2.7]
tcerg1b (133459526): transcription elongation regulator 1 [K12824]
sf3a1 (133451593): splicing factor 3A subunit 1 [K12825]
sf3a2 (133451933): splicing factor 3A subunit 2 [K12826]
sf3a3 (133461257): splicing factor 3A subunit 3 [K12827]
sf3b1 (133445769): splicing factor 3B subunit 1 [K12828]
sf3b2 (133420610): splicing factor 3B subunit 2 [K12829]
sf3b3 (133444505): splicing factor 3B subunit 3 [K12830]
sf3b4 (133461054): splicing factor 3B subunit 4 [K12831]
sf3b5 (133463459): splicing factor 3B subunit 5 [K12832]
sf3b6 (133464544): pre-mRNA branch site protein p14 [K12833]
phf5a (133419219): PHD finger-like domain-containing protein 5A [K12834]
ddx42 (133421813): ATP-dependent RNA helicase DDX42 [K12835; EC 5.6.2.7]
133425067: splicing factor U2AF 35 kDa subunit [K12836]
u2af1 (133446403): splicing factor U2AF 35 kDa subunit [K12836]
133422268: splicing factor U2AF 65 kDa subunit [K12837]
u2af2a (133433943): splicing factor U2AF 65 kDa subunit [K12837]
133423299: poly(U)-binding-splicing factor PUF60 [K12838]
puf60a (133452952): poly(U)-binding-splicing factor PUF60 [K12838]
smndc1 (133463698): survival of motor neuron-related-splicing factor 30 [K12839]
rbm17 (133423912): splicing factor 45 [K12840]
cherp (133457993): calcium homeostasis endoplasmic reticulum protein [K12841]
u2surp (133423005): U2-associated protein SR140 [K12842]
zgc:163098 (133459570): U2-associated protein SR140 [K12842]
prpf3 (133441033): U4/U6 small nuclear ribonucleoprotein PRP3 [K12843]
prpf31 (133441038): U4/U6 small nuclear ribonucleoprotein PRP31 [K12844]
snu13b (133418979): U4/U6 small nuclear ribonucleoprotein SNU13 [K12845]
snrnp27 (133450896): U4/U6.U5 tri-snRNP-associated protein 3 [K12846]
usp39 (133450509): U4/U6.U5 tri-snRNP-associated protein 2 [K12847]
zmat2 (133459258): U4/U6.U5 tri-snRNP component SNU23 [K12848]
prpf38a (133457932): pre-mRNA-splicing factor 38A [K12849]
prpf38b (133452653): pre-mRNA-splicing factor 38B [K12850]
eftud2 (133421708): 116 kDa U5 small nuclear ribonucleoprotein component [K12852]
snrnp200 (133451622): pre-mRNA-splicing helicase BRR2 [K12854; EC 5.6.2.6]
prpf6 (133457092): pre-mRNA-processing factor 6 [K12855]
prpf8 (133441719): pre-mRNA-processing factor 8 [K12856]
snrnp40 (133461552): Prp8 binding protein [K12857]
ddx23 (133456802): ATP-dependent RNA helicase DDX23/PRP28 [K12858; EC 5.6.2.7]
txnl4a (133461152): U5 snRNP protein, DIM1 family [K12859]
cdc5l (133464128): cell division cycle 5-like protein [K12860]
bcas2 (133456547): pre-mRNA-splicing factor SPF27 [K12861]
plrg1 (133451761): pleiotropic regulator 1 [K12862]
cwc15 (133460303): protein CWC15 [K12863]
ctnnbl1 (133456585): beta-catenin-like protein 1 [K12864]
pqbp1 (133456702): polyglutamine-binding protein 1 [K12865]
wbp11 (133422240): WW domain-binding protein 11 [K12866]
xab2 (133421458): pre-mRNA-splicing factor SYF1 [K12867]
syf2 (133462651): pre-mRNA-splicing factor SYF2 [K12868]
crnkl1 (133464845): crooked neck [K12869]
isy1 (133449030): pre-mRNA-splicing factor ISY1 [K12870]
ccdc12 (133440989): coiled-coil domain-containing protein 12 [K12871]
rbm22 (133446937): pre-mRNA-splicing factor RBM22/SLT11 [K12872]
bud31 (133421776): bud site selection protein 31 [K12873]
aqr (133462808): intron-binding protein aquarius [K12874]
acin1b (133420100): apoptotic chromatin condensation inducer in the nucleus [K12875]
acin1a (133452984): apoptotic chromatin condensation inducer in the nucleus [K12875]
rbm8a (133438970): RNA-binding protein 8A [K12876]
magoh (133457956): protein mago nashi [K12877]
thoc1 (133452783): THO complex subunit 1 [K12878]
thoc2 (133459711): THO complex subunit 2 [K12879]
thoc3 (133447462): THO complex subunit 3 [K12880]
alyref (133422079): THO complex subunit 4 [K12881]
133453870: THO complex subunit 4 [K12881]
ncbp1 (133446728): nuclear cap-binding protein subunit 1 [K12882]
ncbp2 (133457858): nuclear cap-binding protein subunit 2 [K12883]
rbmx (133447133): heterogeneous nuclear ribonucleoprotein G [K12885]
hnrnpk (133450562): heterogeneous nuclear ribonucleoprotein K [K12886]
hnrpkl (133454560): heterogeneous nuclear ribonucleoprotein K [K12886]
hnrnpm (133458439): heterogeneous nuclear ribonucleoprotein M [K12887]
hnrnpub (133418645): heterogeneous nuclear ribonucleoprotein U [K12888]
srsf2a (133419610): serine/arginine-rich splicing factor 2/8 [K12891]
133422075: serine/arginine-rich splicing factor 2/8 [K12891]
srsf3b (133448495): serine/arginine-rich splicing factor 3 [K12892]
srsf3a (133448587): serine/arginine-rich splicing factor 3 [K12892]
133457369: serine/arginine-rich splicing factor 4/5/6 [K12893]
srsf4 (133460517): serine/arginine-rich splicing factor 4/5/6 [K12893]
133461365: serine/arginine-rich splicing factor 4/5/6 [K12893]
srsf5a (133462429): serine/arginine-rich splicing factor 4/5/6 [K12893]
srsf5b (133464366): serine/arginine-rich splicing factor 4/5/6 [K12893]
srsf7a (133441491): serine/arginine-rich splicing factor 7 [K12896]
tra2b (133446000): transformer-2 protein [K12897]
133462578: transformer-2 protein [K12897]
133460639: serine/arginine-rich splicing factor 10 [K12900]
eif4a3 (133449062): ATP-dependent RNA helicase [K13025; EC 5.6.2.7]
sf1 (133420858): splicing factor 1 [K13095]
fus (133422602): RNA-binding protein FUS [K13098]
taf15 (133441665): RNA-binding protein FUS [K13098]
gpkow (133456701): G patch domain and KOW motifs-containing protein [K13101]
bud13 (133460275): pre-mRNA-splicing factor CWC26 [K13106]
rbmx2 (133459982): RNA-binding motif protein, X-linked 2 [K13107]
snip1 (133437127): smad nuclear-interacting protein 1 [K13108]
thoc5 (133450446): THO complex subunit 5 [K13174]
thoc6 (133422667): THO complex subunit 6 [K13175]
133449515: THO complex subunit 7 [K13176]
133419902: U2 spliceosomal RNA [K14277]
133419903: U5 spliceosomal RNA [K14279]
133419904: U5 spliceosomal RNA [K14279]
133419905: U5 spliceosomal RNA [K14279]
133437324: U5 spliceosomal RNA [K14279]
133437326: U5 spliceosomal RNA [K14279]
133437327: U5 spliceosomal RNA [K14279]
133437328: U5 spliceosomal RNA [K14279]
133437329: U5 spliceosomal RNA [K14279]
133437330: U5 spliceosomal RNA [K14279]
133437331: U5 spliceosomal RNA [K14279]
133437332: U5 spliceosomal RNA [K14279]
133437334: U5 spliceosomal RNA [K14279]
133437335: U5 spliceosomal RNA [K14279]
133437336: U5 spliceosomal RNA [K14279]
133437337: U5 spliceosomal RNA [K14279]
133437338: U5 spliceosomal RNA [K14279]
133437339: U5 spliceosomal RNA [K14279]
133437340: U5 spliceosomal RNA [K14279]
133437341: U5 spliceosomal RNA [K14279]
133437342: U5 spliceosomal RNA [K14279]
133437343: U5 spliceosomal RNA [K14279]
133437345: U5 spliceosomal RNA [K14279]
133437346: U5 spliceosomal RNA [K14279]
133437347: U5 spliceosomal RNA [K14279]
133437348: U5 spliceosomal RNA [K14279]
133437349: U5 spliceosomal RNA [K14279]
133437353: U5 spliceosomal RNA [K14279]
133437354: U5 spliceosomal RNA [K14279]
133437355: U5 spliceosomal RNA [K14279]
133437356: U5 spliceosomal RNA [K14279]
133437357: U5 spliceosomal RNA [K14279]
133437359: U5 spliceosomal RNA [K14279]
133437360: U5 spliceosomal RNA [K14279]
133437361: U5 spliceosomal RNA [K14279]
133437362: U5 spliceosomal RNA [K14279]
133437363: U5 spliceosomal RNA [K14279]
133437364: U5 spliceosomal RNA [K14279]
133437365: U5 spliceosomal RNA [K14279]
133437366: U5 spliceosomal RNA [K14279]
133437367: U5 spliceosomal RNA [K14279]
133437369: U5 spliceosomal RNA [K14279]
133437371: U5 spliceosomal RNA [K14279]
133437372: U5 spliceosomal RNA [K14279]
133437373: U5 spliceosomal RNA [K14279]
133437374: U5 spliceosomal RNA [K14279]
133437375: U5 spliceosomal RNA [K14279]
133437376: U5 spliceosomal RNA [K14279]
133437377: U5 spliceosomal RNA [K14279]
133437378: U5 spliceosomal RNA [K14279]
133437379: U5 spliceosomal RNA [K14279]
133437380: U5 spliceosomal RNA [K14279]
133437382: U5 spliceosomal RNA [K14279]
133437383: U5 spliceosomal RNA [K14279]
133437384: U5 spliceosomal RNA [K14279]
133437385: U5 spliceosomal RNA [K14279]
133437386: U5 spliceosomal RNA [K14279]
133437387: U5 spliceosomal RNA [K14279]
133437388: U5 spliceosomal RNA [K14279]
133437389: U5 spliceosomal RNA [K14279]
133437390: U5 spliceosomal RNA [K14279]
133437391: U5 spliceosomal RNA [K14279]
133437393: U5 spliceosomal RNA [K14279]
133437394: U5 spliceosomal RNA [K14279]
133437395: U5 spliceosomal RNA [K14279]
133437396: U5 spliceosomal RNA [K14279]
133437397: U5 spliceosomal RNA [K14279]
133437398: U5 spliceosomal RNA [K14279]
133437399: U5 spliceosomal RNA [K14279]
133437400: U5 spliceosomal RNA [K14279]
133437401: U5 spliceosomal RNA [K14279]
133437402: U5 spliceosomal RNA [K14279]
133437405: U5 spliceosomal RNA [K14279]
133437406: U5 spliceosomal RNA [K14279]
133437407: U5 spliceosomal RNA [K14279]
133437408: U5 spliceosomal RNA [K14279]
133437409: U5 spliceosomal RNA [K14279]
133437410: U5 spliceosomal RNA [K14279]
133437411: U5 spliceosomal RNA [K14279]
133437412: U5 spliceosomal RNA [K14279]
133437413: U5 spliceosomal RNA [K14279]
133437414: U5 spliceosomal RNA [K14279]
133437416: U5 spliceosomal RNA [K14279]
133437417: U5 spliceosomal RNA [K14279]
133437418: U5 spliceosomal RNA [K14279]
133437419: U5 spliceosomal RNA [K14279]
133437420: U5 spliceosomal RNA [K14279]
133437421: U5 spliceosomal RNA [K14279]
133437422: U5 spliceosomal RNA [K14279]
133437423: U5 spliceosomal RNA [K14279]
133437424: U5 spliceosomal RNA [K14279]
133437425: U5 spliceosomal RNA [K14279]
133437427: U5 spliceosomal RNA [K14279]
133437428: U5 spliceosomal RNA [K14279]
133437429: U5 spliceosomal RNA [K14279]
133437430: U5 spliceosomal RNA [K14279]
133437431: U5 spliceosomal RNA [K14279]
133437432: U5 spliceosomal RNA [K14279]
133437433: U5 spliceosomal RNA [K14279]
133437434: U5 spliceosomal RNA [K14279]
133437435: U5 spliceosomal RNA [K14279]
133437436: U5 spliceosomal RNA [K14279]
133437438: U5 spliceosomal RNA [K14279]
133437439: U5 spliceosomal RNA [K14279]
133437441: U5 spliceosomal RNA [K14279]
133437442: U5 spliceosomal RNA [K14279]
133437443: U5 spliceosomal RNA [K14279]
133437444: U5 spliceosomal RNA [K14279]
133437445: U5 spliceosomal RNA [K14279]
133437446: U5 spliceosomal RNA [K14279]
133437447: U5 spliceosomal RNA [K14279]
133437448: U5 spliceosomal RNA [K14279]
133437450: U5 spliceosomal RNA [K14279]
133437452: U5 spliceosomal RNA [K14279]
133437453: U5 spliceosomal RNA [K14279]
133437454: U5 spliceosomal RNA [K14279]
133437455: U5 spliceosomal RNA [K14279]
133437456: U5 spliceosomal RNA [K14279]
133437457: U5 spliceosomal RNA [K14279]
133437458: U5 spliceosomal RNA [K14279]
133437459: U5 spliceosomal RNA [K14279]
133437460: U5 spliceosomal RNA [K14279]
133437462: U5 spliceosomal RNA [K14279]
133437463: U5 spliceosomal RNA [K14279]
133437464: U5 spliceosomal RNA [K14279]
133437465: U5 spliceosomal RNA [K14279]
133437466: U5 spliceosomal RNA [K14279]
133437468: U5 spliceosomal RNA [K14279]
133438690: U5 spliceosomal RNA [K14279]
133438691: U5 spliceosomal RNA [K14279]
133439070: U5 spliceosomal RNA [K14279]
133439071: U5 spliceosomal RNA [K14279]
133439072: U5 spliceosomal RNA [K14279]
133439073: U5 spliceosomal RNA [K14279]
133439074: U5 spliceosomal RNA [K14279]
133439075: U5 spliceosomal RNA [K14279]
133439076: U5 spliceosomal RNA [K14279]
133439077: U5 spliceosomal RNA [K14279]
133439078: U5 spliceosomal RNA [K14279]
133439080: U5 spliceosomal RNA [K14279]
133439081: U5 spliceosomal RNA [K14279]
133439082: U5 spliceosomal RNA [K14279]
133439083: U5 spliceosomal RNA [K14279]
133439084: U5 spliceosomal RNA [K14279]
133439085: U5 spliceosomal RNA [K14279]
133439086: U5 spliceosomal RNA [K14279]
133439087: U5 spliceosomal RNA [K14279]
133439088: U5 spliceosomal RNA [K14279]
133439089: U5 spliceosomal RNA [K14279]
133439091: U5 spliceosomal RNA [K14279]
133439092: U5 spliceosomal RNA [K14279]
133439093: U5 spliceosomal RNA [K14279]
133439094: U5 spliceosomal RNA [K14279]
133439095: U5 spliceosomal RNA [K14279]
133439096: U5 spliceosomal RNA [K14279]
133439097: U5 spliceosomal RNA [K14279]
133439098: U5 spliceosomal RNA [K14279]
133439099: U5 spliceosomal RNA [K14279]
133439100: U5 spliceosomal RNA [K14279]
133439102: U5 spliceosomal RNA [K14279]
133439103: U5 spliceosomal RNA [K14279]
133439104: U5 spliceosomal RNA [K14279]
133439105: U5 spliceosomal RNA [K14279]
133439106: U5 spliceosomal RNA [K14279]
133439107: U5 spliceosomal RNA [K14279]
133439108: U5 spliceosomal RNA [K14279]
133439109: U5 spliceosomal RNA [K14279]
133439110: U5 spliceosomal RNA [K14279]
133439111: U5 spliceosomal RNA [K14279]
133439113: U5 spliceosomal RNA [K14279]
133439114: U5 spliceosomal RNA [K14279]
133439115: U5 spliceosomal RNA [K14279]
133439116: U5 spliceosomal RNA [K14279]
133439117: U5 spliceosomal RNA [K14279]
133439118: U5 spliceosomal RNA [K14279]
133439119: U5 spliceosomal RNA [K14279]
133439120: U5 spliceosomal RNA [K14279]
133439121: U5 spliceosomal RNA [K14279]
133439122: U5 spliceosomal RNA [K14279]
133439124: U5 spliceosomal RNA [K14279]
133439125: U5 spliceosomal RNA [K14279]
133439126: U5 spliceosomal RNA [K14279]
133439127: U5 spliceosomal RNA [K14279]
133439128: U5 spliceosomal RNA [K14279]
133439129: U5 spliceosomal RNA [K14279]
133439824: U5 spliceosomal RNA [K14279]
133439825: U5 spliceosomal RNA [K14279]
133439826: U5 spliceosomal RNA [K14279]
133439827: U5 spliceosomal RNA [K14279]
133439828: U5 spliceosomal RNA [K14279]
133439831: U5 spliceosomal RNA [K14279]
133439832: U5 spliceosomal RNA [K14279]
133439833: U5 spliceosomal RNA [K14279]
133439834: U5 spliceosomal RNA [K14279]
133439835: U5 spliceosomal RNA [K14279]
133439836: U5 spliceosomal RNA [K14279]
133439837: U5 spliceosomal RNA [K14279]
133439838: U5 spliceosomal RNA [K14279]
133439839: U5 spliceosomal RNA [K14279]
133439840: U5 spliceosomal RNA [K14279]
133439842: U5 spliceosomal RNA [K14279]
133439843: U5 spliceosomal RNA [K14279]
133439844: U5 spliceosomal RNA [K14279]
133439845: U5 spliceosomal RNA [K14279]
133440126: U5 spliceosomal RNA [K14279]
133440127: U5 spliceosomal RNA [K14279]
133440128: U5 spliceosomal RNA [K14279]
133440129: U5 spliceosomal RNA [K14279]
133440130: U5 spliceosomal RNA [K14279]
133440131: U5 spliceosomal RNA [K14279]
133440132: U5 spliceosomal RNA [K14279]
133441276: U5 spliceosomal RNA [K14279]
133441277: U5 spliceosomal RNA [K14279]
133442688: U5 spliceosomal RNA [K14279]
133442689: U5 spliceosomal RNA [K14279]
133442690: U5 spliceosomal RNA [K14279]
133442692: U5 spliceosomal RNA [K14279]
133442693: U5 spliceosomal RNA [K14279]
133442694: U5 spliceosomal RNA [K14279]
133442695: U5 spliceosomal RNA [K14279]
133442696: U5 spliceosomal RNA [K14279]
133442697: U5 spliceosomal RNA [K14279]
133442698: U5 spliceosomal RNA [K14279]
133442699: U5 spliceosomal RNA [K14279]
133442700: U5 spliceosomal RNA [K14279]
133442701: U5 spliceosomal RNA [K14279]
133442702: U5 spliceosomal RNA [K14279]
133442703: U5 spliceosomal RNA [K14279]
133442704: U5 spliceosomal RNA [K14279]
133442705: U5 spliceosomal RNA [K14279]
133442706: U5 spliceosomal RNA [K14279]
133442707: U5 spliceosomal RNA [K14279]
133442708: U5 spliceosomal RNA [K14279]
133442709: U5 spliceosomal RNA [K14279]
133442710: U5 spliceosomal RNA [K14279]
133442711: U5 spliceosomal RNA [K14279]
133442712: U5 spliceosomal RNA [K14279]
133442713: U5 spliceosomal RNA [K14279]
133444936: U5 spliceosomal RNA [K14279]
133444937: U5 spliceosomal RNA [K14279]
133444938: U5 spliceosomal RNA [K14279]
133444939: U5 spliceosomal RNA [K14279]
133447780: U5 spliceosomal RNA [K14279]
133447781: U5 spliceosomal RNA [K14279]
133457585: U5 spliceosomal RNA [K14279]
133457586: U5 spliceosomal RNA [K14279]
133457587: U5 spliceosomal RNA [K14279]
133457590: U5 spliceosomal RNA [K14279]
133457591: U5 spliceosomal RNA [K14279]
133457592: U5 spliceosomal RNA [K14279]
133457593: U5 spliceosomal RNA [K14279]
133457594: U5 spliceosomal RNA [K14279]
casc3 (133421791): protein CASC3 [K14323]
133446515: serine/arginine-rich splicing factor 9 [K21123]
srsf9 (133455236): serine/arginine-rich splicing factor 9 [K21123]
cwc25 (133450330): pre-mRNA-splicing factor CWC25 [K28450]
yju2 (133462030): splicing factor YJU2 [K28527]
